Organism: Sphingomonas baiyangensis. Proteins placed by automatic annotation (unreviewed entries).

Sub-pathway: L-ectoine from L-aspartate 4-semialdehyde
Step 1 of 3: diaminobutyrate--2-oxoglutarate transaminase (EC 2.6.1.76). Genes: ectB (FBR43_13170, A0A4U1L5Q6)
  L-2,4-diaminobutanoate + 2-oxoglutarate = L-aspartate 4-semialdehyde + L-glutamate [RHEA:11160]
Step 2 of 3: diaminobutyrate acetyltransferase (EC 2.3.1.178). Genes: ectA (FBR43_13175, A0A4U1L615)
  L-2,4-diaminobutanoate + acetyl-CoA = (2S)-4-acetamido-2-aminobutanoate + CoA + H(+) [RHEA:16901]
Step 3 of 3: ectoine synthase (EC 4.2.1.108). Genes: ectC (FBR43_13165, A0A4U1L3Y1)
  (2S)-4-acetamido-2-aminobutanoate = L-ectoine + H2O [RHEA:17281]

Pathway: ectoine biosynthesis (amine and polyamine biosynthesis) in Sphingomonas baiyangensis.
